Glycosylphosphatidylinositol-anchor biosynthesis in Oryctes borbonicus

Class: Glycolipid biosynthesis. Proteins placed by automatic annotation (unreviewed entries).

Other members. Genes: AMK59_8025 (A0A0T6ATT9), AMK59_8031 (A0A0T6AV82), AMK59_5182 (A0A0T6B1G9), AMK59_5120 (A0A0T6B2N6), AMK59_6035 (A0A0T6B3U1)
